One subsystem of EMBL GEMs Chryseobacterium indologenes AA5, a genome-scale metabolic model of Chryseobacterium indologenes AA5: 6 reactions and 6 genes.
The model file names no subsystems; reactions are grouped by the subsystem or pathway that their identifiers have in BiGG, VMH, KEGG or MetaCyc, so a group may be only a fragment of its pathway.

reaction | equation | compartment | EC | gene rule | PMID
Nicotinate-mononucleotide adenylyltransferase | ATP + Deamino-NAD+ + L-Glutamine + H2O => AMP + L-Glutamate + H+ + Nicotinamide adenine dinucleotide + Diphosphate | cytosol | 6.3.5.1 | WP_079242813.1 | -
Nicotinamide ribonucleotide phosphohydrolase | H2O + NMN => Phosphate + N Ribosylnicotinamide C11H15N2O5 | cytosol | 3.1.3.5 | WP_034694875.1 or WP_079240538.1 or WP_079243700.1 | -
Purine nucleoside phosphorylase | Phosphate + N Ribosylnicotinamide C11H15N2O5 <=> H+ + Nicotinamide + Alpha-D-Ribose 1-phosphate | cytosol | 2.4.2.1 | WP_079240479.1 or WP_079243243.1 | -
Nucleotide phosphatase | H+ + Nicotinate + Alpha-D-Ribose 1-phosphate => Phosphate + Nicotinate D-ribonucleoside | cytosol | 2.4.2.1 | WP_079243243.1 | -
Nicotinate D-ribonucleotide synthase (ATP) | ATP + Nicotinate D-ribonucleoside => ADP + H+ + Nicotinate D-ribonucleotide | cytosol | 2.7.1.173 | WP_034694875.1 or WP_079240538.1 | -
5'-nucleotidase | H2O + Nicotinate D-ribonucleotide => Phosphate + Nicotinate D-ribonucleoside | cytosol | 3.1.3.5 | WP_079240538.1 or WP_079243700.1 | -

Genes: WP_079242813.1, WP_034694875.1, WP_079240538.1, WP_079243700.1, WP_079243243.1, WP_079240479.1

Subsystem: NAD Metabolism